Organism: Lentzea tibetensis. Proteins placed by automatic annotation (unreviewed entries).

Sub-pathway: 2-hydroxy-3-oxobutyl phosphate from D-ribulose 5-phosphate
Step 1 of 1: 3,4-dihydroxy-2-butanone-4-phosphate synthase (EC 4.1.99.12); GTP cyclohydrolase II (EC 3.5.4.25). Genes: ribBA (FKR81_34670, A0A563EJP7)
  D-ribulose 5-phosphate = (2S)-2-hydroxy-3-oxobutyl phosphate + formate + H(+) [RHEA:18457]
  GTP + 4 H2O = 2,5-diamino-6-hydroxy-4-(5-phosphoribosylamino)-pyrimidine + formate + 2 phosphate + 3 H(+) [RHEA:23704]

Sub-pathway: 5-amino-6-(D-ribitylamino)uracil from GTP
Step 1 of 4: GTP cyclohydrolase II (EC 3.5.4.25). Genes: ribA (FKR81_24515, A0A563EQ07)
  GTP + 4 H2O = 2,5-diamino-6-hydroxy-4-(5-phosphoribosylamino)-pyrimidine + formate + 2 phosphate + 3 H(+) [RHEA:23704]
Step 2 of 4: diaminohydroxyphosphoribosylaminopyrimidine deaminase (EC 3.5.4.26); 5-amino-6-(5-phosphoribosylamino)uracil reductase (EC 1.1.1.193). Genes: ribD (FKR81_34660, A0A563EJ06)
  2,5-diamino-6-hydroxy-4-(5-phosphoribosylamino)-pyrimidine + H2O + H(+) = 5-amino-6-(5-phospho-D-ribosylamino)uracil + NH4(+) [RHEA:21868]
  5-amino-6-(5-phospho-D-ribitylamino)uracil + NADP(+) = 5-amino-6-(5-phospho-D-ribosylamino)uracil + NADPH + H(+) [RHEA:17845]

Sub-pathway: riboflavin from 2-hydroxy-3-oxobutyl phosphate and 5-amino-6-(D-ribitylamino)uracil
Step 1 of 2: 6,7-dimethyl-8-ribityllumazine synthase (EC 2.5.1.78). Genes: ribH (FKR81_34675, A0A563EJ75)
  (2S)-2-hydroxy-3-oxobutyl phosphate + 5-amino-6-(D-ribitylamino)uracil = 6,7-dimethyl-8-(1-D-ribityl)lumazine + phosphate + 2 H2O + H(+) [RHEA:26152]

Pathway: riboflavin biosynthesis (cofactor biosynthesis) in Lentzea tibetensis.
